One subsystem of EMBL GEMs Streptomyces fulvoviolaceus NRRL B 2870, a genome-scale metabolic model of Streptomyces fulvoviolaceus NRRL B 2870: 11 reactions and 14 genes.
The model file names no subsystems; reactions are grouped by the subsystem or pathway that their identifiers have in BiGG, VMH, KEGG or MetaCyc, so a group may be only a fragment of its pathway.

1. Allantoinase, EC 3.5.2.5
   Allantoin + H2O -> Allantoate + H+  (cytosol)
   Genes: WP_030595377.1 or WP_030614700.1

2. Carbamate kinase, EC 2.7.2.2
   ATP + CO2 + Ammonium <-> ADP + Carbamoyl phosphate + 2 H+  (cytosol)
   Genes: WP_030610294.1

3. GLYCL 2, EC 2.1.2.10
   CO2 + 5,10-Methylenetetrahydrofolate + Nicotinamide adenine dinucleotide - reduced + Ammonium -> Glycine + Nicotinamide adenine dinucleotide + 5,6,7,8-Tetrahydrofolate  (cytosol)
   Genes: WP_030611164.1

4. Carboxylic acid dissociation
   CO2 + H2O <-> Carbonic acid  (cytosol)
   Genes: WP_030616914.1 or WP_078655552.1

5. Nitrate reductase (Ubiquinol-8)
   Ubiquinol-8 [cytosol] + Nitrate [periplasm] -> Ubiquinone-8 [cytosol] + H2O [periplasm] + Nitrite [periplasm]

6. Nitric oxide dioxygenase, EC 1.14.12.17
   Nicotinamide adenine dinucleotide - reduced + 2 Nitric oxide + 2 O2 -> H+ + Nicotinamide adenine dinucleotide + 2 Nitrate  (cytosol)
   Genes: WP_030604731.1 or WP_078655570.1

7. Ferredoxin-nitrate reductase, EC 1.7.7.2
   2 H+ + Nitrate + 2 Reduced ferredoxin -> H2O + Nitrite + 2 Oxidized ferredoxin  (cytosol)
   Genes: WP_078655719.1

8. Nitrite reductase (NADH)
   4 H+ + 3 Nicotinamide adenine dinucleotide - reduced + Nitrite -> H2O + 3 Nicotinamide adenine dinucleotide + Ammonium hydroxide  (cytosol)
   Genes: (WP_030615570.1 and WP_078655531.1) or (WP_030602807.1 and WP_030615573.1 and WP_030615575.1)

9. Nitrite reductase (NADPH), EC 1.7.1.4
   4 H+ + 3 Nicotinamide adenine dinucleotide phosphate - reduced + Nitrite -> H2O + 3 Nicotinamide adenine dinucleotide phosphate + Ammonium hydroxide  (cytosol)
   Genes: (WP_030615570.1 and WP_078655531.1) or (WP_030602807.1 and WP_030615573.1 and WP_030615575.1)

10. Nitric oxide dioxygenase, EC 1.14.12.17
   Nicotinamide adenine dinucleotide phosphate - reduced + 2 Nitric oxide + 2 O2 -> H+ + Nicotinamide adenine dinucleotide phosphate + 2 Nitrate  (cytosol)
   Genes: WP_030604731.1 or WP_078655570.1

11. Ureidoglycolate hydrolase, EC 3.5.3.19
   2 H+ + H2O + (-)-Ureidoglycolate -> CO2 + Glyoxylate + 2 Ammonium  (cytosol)

Subsystem: Nitrogen metabolism